D-Glucarate and D-Galactarate Degradation (SMP0121277, PW122585)

Organism: Pseudomonas aeruginosa
Category: Metabolite Pathway / Metabolic
Propagated by homology from SMP0000816

Summary:
Galactarate is a naturally occurring dicarboxylic acid analog of D-galactose. E. coli can use both diacid sugars galactarate and D-glucarate as the sole source of carbon for growth. The initial step in the degradation of galactarate is its dehydration to 5-dehydro-4-deoxy-D-glucarate(2--) by galactarate dehydratase. Glucaric acid can also be dehydrated by a glucarate dehydratase resulting in water and 5-dehydro-4-deoxy-D-glucarate(2--). The 5-dehydro-4-deoxy-D-glucarate(2--) is then metabolized by a alpha-dehydro-beta-deoxy-D-glucarate aldolase resulting in pyruvic acid and a tartonate semialdehyde. Pyruvic acid interacts with coenzyme A through a NAD driven Pyruvate dehydrogenase complex resulting in a carbon dioxide, an NADH and an acetyl-CoA. The tartronate semialdehyde interacts with a hydrogen ion through a NADPH driven tartronate semialdehyde reductase resulting in a NADP and a glyceric acid. The glyceric acid is phosphorylated by an ATP-driven glycerate kinase 2 resulting in an ADP, a hydrogen ion and a 2-phosphoglyceric acid. The latter compound is dehydrated by an enolase resulting in the release of water and a phosphoenolpyruvic acid. The phosphoenolpyruvic acid interacts with a hydrogen ion through an ADP driven pyruvate kinase resulting in an ATP and a pyruvic acid. The pyruvic acid then interacts with water and an ATP through a phosphoenolpyruvate synthetase resulting in the release of a hydrogen ion, a phosphate, an AMP and a Phosphoenolpyruvic acid.

Reactions:
1. Transport: D-Glucaric acid [Periplasmic Space] => D-Glucaric acid [Cytosol]
2. D-Glucaric acid => Water + 5-dehydro-4-deoxy-D-glucarate(2−); EC 4.2.1.40
3. 5-dehydro-4-deoxy-D-glucarate(2−) => Tartronate semialdehyde + Pyruvic acid; EC 4.1.2.20
4. Water + Pyruvic acid + Adenosine triphosphate => 2 Hydrogen Ion + Adenosine monophosphate + Phosphate + Phosphoenolpyruvic acid; enzyme: phosphoenolpyruvate synthetase (ppsA)
5. Adenosine diphosphate + Hydrogen Ion + Phosphoenolpyruvic acid => Pyruvic acid + Adenosine triphosphate; enzyme: pyruvate kinase; EC 2.7.1.40
6. Coenzyme A + Pyruvic acid + NAD => NADH + Carbon dioxide + Acetyl-CoA; enzyme: Pyruvate dehydrogenase complex; EC 1.2.4.1
7. Tartronate semialdehyde + Hydrogen Ion + NADPH => NADP + Glyceric acid
8. Glyceric acid + Adenosine triphosphate => 2-Phosphoglyceric acid + Adenosine diphosphate + Hydrogen Ion; EC 2.7.1.165
9. 2-Phosphoglyceric acid <=> Water + Phosphoenolpyruvic acid; enzyme: enolase (eno)
10. D-Glucaric acid => Water + 2-Dehydro-3-deoxy-D-glucarate
11. Transport: Galactaric acid [Periplasmic Space] => Galactaric acid [Cytosol]
12. Galactaric acid => Water + 5-dehydro-4-deoxy-D-glucarate(2−); EC 4.2.1.42

Linked pathways:
TCA Cycle (SMP0000802) via Acetyl-CoA

Proteins:
Phosphoenolpyruvate synthase (ppsA, Q02KR1); Enolase (eno, A6V1F3)

Metabolites:
2-Dehydro-3-deoxy-D-glucarate; 2-Phosphoglyceric acid; 5-dehydro-4-deoxy-D-glucarate(2−); Acetyl-CoA; Adenosine diphosphate; Adenosine monophosphate; Adenosine triphosphate; Carbon dioxide; Coenzyme A; D-Glucaric acid; Galactaric acid; Glyceric acid; Hydrogen Ion; NAD; NADH; NADP; NADPH; Phosphate; Phosphoenolpyruvic acid; Pyruvic acid; Tartronate semialdehyde; Water

References:
PMID 28767643, PMID 1339433, PMID 10984043, PMID 17038190, PMID 25096199